Organism: Actinomarinicola tropica. Proteins placed by automatic annotation (unreviewed entries).

Sub-pathway: L-threonine from L-aspartate
Step 1 of 5: aspartate kinase (EC 2.7.2.4). Genes: GH723_16420 (A0A5Q2RQ39)
  L-aspartate + ATP = 4-phospho-L-aspartate + ADP [RHEA:23776]
Step 2 of 5: aspartate-semialdehyde dehydrogenase (EC 1.2.1.11). Genes: asd (GH723_16415, A0A5Q2RTL2)
  L-aspartate 4-semialdehyde + phosphate + NADP(+) = 4-phospho-L-aspartate + NADPH + H(+) [RHEA:24284]
Step 3 of 5: homoserine dehydrogenase (EC 1.1.1.3). Genes: GH723_05375 (A0A5Q2RI70)
  L-homoserine + NAD(+) = L-aspartate 4-semialdehyde + NADH + H(+) [RHEA:15757]
  L-homoserine + NADP(+) = L-aspartate 4-semialdehyde + NADPH + H(+) [RHEA:15761]
Step 5 of 5: threonine synthase (EC 4.2.3.1). Genes: GH723_05380 (A0A5Q2RNK3)
  O-phospho-L-homoserine + H2O = L-threonine + phosphate [RHEA:10840]

Pathway: L-threonine biosynthesis (amino-acid biosynthesis) in Actinomarinicola tropica.
